Gut microbiome atlas model msp_1146: Sulfur metabolism
Organism: unclassified Clostridiales 1 (metagenomic species pangenome msp_1146)
3 reactions.
The model file names no subsystems; reactions are grouped by the subsystem or pathway that their identifiers have in BiGG, VMH, KEGG or MetaCyc, so a group may be only a fragment of its pathway.

1. 3'-Phospho-5'-adenylyl sulfate 3'(2')-phosphohydrolase, EC 3.1.3.7
   H2O + 3-phosphoadenylylsulfate => Phosphate + H+ + APS  (cytosol)

2. Sulfur:oxygen oxidoreductase, EC 1.13.11.18
   H2O + O2 + S => H+ + Sulfite  (cytosol)

3. Sulfite:oxygen oxidoreductase, EC 1.8.3.1
   H2O + O2 + Sulfite => H2O2 + Sulfate + H+  (cytosol)